# Glutathione metabolism - Mariluticola halotolerans
KEGG pathway mhar00480
Organism: Mariluticola halotolerans (Prokaryotes > Bacteria > Alphaproteobacteria > Mariluticola)
Projected from a reference pathway through KEGG orthologs, so not all of it need apply to this organism.
Class: Metabolism > Metabolism of other amino acids

[Glutathione biosynthesis, glutamate => glutathione (module M00118, complete in this genome)]
1. L-Glutamate => gamma-L-Glutamyl-L-cysteine. ATP + L-Glutamate + L-Cysteine <=> ADP + Orthophosphate + gamma-L-Glutamyl-L-cysteine (R00894, EC 6.3.2.2). Catalysed by glutamate---cysteine ligase: L1P08_07720.
2. gamma-L-Glutamyl-L-cysteine => Glutathione. ATP + gamma-L-Glutamyl-L-cysteine + Glycine <=> ADP + Orthophosphate + Glutathione (R00497, EC 6.3.2.3). Catalysed by glutathione synthase: gshB (L1P08_10900).

[Further reactions]
  5-Oxoproline => L-Glutamate. ATP + 5-Oxoproline + 2 H2O <=> ADP + Orthophosphate + L-Glutamate (R00251, EC 3.5.2.9). Catalysed by 5-oxoprolinase (ATP-hydrolysing) subunit A: L1P08_03230; 5-oxoprolinase (ATP-hydrolysing) subunit C: L1P08_03235.
  NADPH + Glutathione disulfide => NADP+ + Glutathione. 2 Glutathione + NADP+ <=> Glutathione disulfide + NADPH + H+ (R00115, EC 1.8.1.7). Catalysed by glutathione reductase (NADPH): gorA (L1P08_02055).
  Cys-Gly => Glycine + L-Cysteine. Cys-Gly + H2O <=> L-Cysteine + Glycine (R00899, EC 3.4.11.1, 3.4.11.2). Catalysed by leucyl aminopeptidase: L1P08_03995, L1P08_09065; aminopeptidase N: pepN (L1P08_06880).
  RX + Glutathione => R-S-Glutathione. RX + Glutathione <=> Halide + R-S-Glutathione (R03522, EC 2.5.1.18). Catalysed by glutathione S-transferase: L1P08_01835, L1P08_03455, L1P08_04260, L1P08_04425, L1P08_09770.
  R-S-Cysteinylglycine => S-Substituted L-cysteine + Glycine. R-S-Cysteinylglycine + H2O <=> S-Substituted L-cysteine + Glycine (R04951, EC 3.4.11.1, 3.4.11.2). Catalysed by leucyl aminopeptidase: L1P08_03995, L1P08_09065; aminopeptidase N: pepN.
  Glutathione <=> Cys-Gly + 5-Oxoproline (R11861, EC 4.3.2.7). Catalysed by glutathione-specific gamma-glutamylcyclotransferase: L1P08_12405.
  Glutathione => Glutathione disulfide. 2 Glutathione + ROOH <=> Glutathione disulfide + H2O + ROH (R12578, EC 1.11.1.27). Catalysed by glutaredoxin/glutathione-dependent peroxiredoxin: L1P08_07625.
  NADP+ => NADPH. Isocitrate + NADP+ <=> 2-Oxoglutarate + CO2 + NADPH + H+ (R00267, EC 1.1.1.42). Catalysed by isocitrate dehydrogenase: L1P08_05260.
  NADP+ => NADPH. 6-Phospho-D-gluconate + NADP+ <=> D-Ribulose 5-phosphate + CO2 + NADPH + H+ (R01528, EC 1.1.1.44). Catalysed by 6-phosphogluconate dehydrogenase: gndA (L1P08_05020).
  NADP+ => NADPH. beta-D-Glucose 6-phosphate + NADP+ <=> D-Glucono-1,5-lactone 6-phosphate + NADPH + H+ (R02736, EC 1.1.1.363, 1.1.1.49). Catalysed by glucose-6-phosphate 1-dehydrogenase: zwf (L1P08_09240).
  L-Ornithine => Putrescine. L-Ornithine <=> Putrescine + CO2 (R00670, EC 4.1.1.17). Catalysed by ornithine decarboxylase: L1P08_04560.

[Modules complete in this genome]
  Glutathione biosynthesis, glutamate => glutathione (M00118)
